ZNF394: predicted functional interactions
Reactome functional interaction network. Organism: Homo sapiens.

ZNF394 has a predicted functional interaction (classifier score) with OVOL3 (0.89), SCRT1 (0.89), ZBTB24 (0.89), ZBTB47 (0.93), ZBTB48 (0.89), ZBTB7B (0.89), ZFP2 (0.89), ZFP3 (0.89), ZFP69B (0.89), ZKSCAN1 (0.89), ZKSCAN4 (0.89), ZKSCAN8 (0.89), ZNF10 (0.89), ZNF100 (0.88), ZNF114 (0.89), ZNF124 (0.89), ZNF165 (0.89), ZNF169 (0.89), ZNF18 (0.89), ZNF180 (0.89), ZNF19 (0.89), ZNF20 (0.89), ZNF202 (0.89), ZNF213 (0.91), ZNF215 (0.89), ZNF223 (0.89), ZNF227 (0.89), ZNF232 (0.89), ZNF239 (0.89), ZNF263 (0.89), ZNF266 (0.89), ZNF273 (0.89), ZNF274 (0.88), ZNF287 (0.89), ZNF32 (0.91), ZNF322 (0.89), ZNF329 (0.89), ZNF337 (0.89), ZNF341 (0.89), ZNF343 (0.90), ZNF35 (0.89), ZNF383 (0.90), ZNF391 (0.89), ZNF396 (0.89), ZNF397 (0.97), ZNF398 (0.89), ZNF404 (0.89), ZNF410 (0.89), ZNF425 (0.90), ZNF431 (0.88), ZNF436 (0.89), ZNF439 (0.89), ZNF440 (0.89), ZNF444 (0.89), ZNF446 (0.90), ZNF449 (0.89), ZNF460 (0.89), ZNF496 (0.89), ZNF500 (0.89), ZNF501 (0.89), ZNF502 (0.89), ZNF528 (0.89), ZNF550 (0.89), ZNF555 (0.89), ZNF557 (0.88), ZNF559 (0.89), ZNF564 (0.89), ZNF567 (0.89), ZNF599 (0.89), ZNF614 (0.89), ZNF621 (0.89), ZNF628 (0.88), ZNF641 (0.89), ZNF646 (0.89), ZNF649 (0.89), ZNF679 (0.89), ZNF69 (0.89), ZNF707 (0.89), ZNF778 (0.89), ZNF785 (0.91), ZNF79 (0.89), ZNF83 (0.89), ZNF835 (0.89), ZNF846 (0.89), ZSCAN16 (0.90), ZSCAN2 (0.89), ZSCAN20 (0.94), ZSCAN22 (0.89), ZSCAN23 (0.89), ZSCAN25 (0.89), ZSCAN26 (0.89), ZSCAN29 (0.89), ZSCAN30 (0.89), ZSCAN31 (0.89), ZSCAN32 (0.97), ZSCAN4 (0.89), ZSCAN5A (0.89), ZSCAN5B (0.89), ZSCAN9 (0.89).